Glyoxylate cycle in Sphingomonas gei

Class: Carbohydrate metabolism. Proteins placed by automatic annotation (unreviewed entries).

Sub-pathway: (S)-malate from isocitrate
Step 2 of 2: malate synthase (EC 2.3.3.9). Genes: glcB (E5A73_16680, A0A4S1XB35)
  glyoxylate + acetyl-CoA + H2O = (S)-malate + CoA + H(+) [RHEA:18181]
